# Pentose phosphate pathway - Thioalkalivibrio versutus
KEGG pathway tvr00030
Organism: Thioalkalivibrio versutus (Prokaryotes > Bacteria > other Gammaproteobacteria > Thioalkalivibrio)
Projected from a reference pathway through KEGG orthologs, so not all of it need apply to this organism.
Class: Metabolism > Carbohydrate metabolism

[Pentose phosphate pathway (Pentose phosphate cycle) (module M00004, partly present)]
(1) beta-D-Glucose 6-phosphate => D-Glucono-1,5-lactone 6-phosphate. Reaction R02736 or R10907. No gene is listed for this step.
(2) D-Glucono-1,5-lactone 6-phosphate => 6-Phospho-D-gluconate. Reaction R02035. No gene is listed for this step.
(3) 6-Phospho-D-gluconate => D-Ribulose 5-phosphate. Reaction R01528 or R10221. No gene is listed for this step.
(4) D-Ribulose 5-phosphate <=> D-Xylulose 5-phosphate (R01529, EC 5.1.3.1). Catalysed by ribulose-phosphate 3-epimerase: TVD_12520.
(5) From the product of step 3: D-Ribulose 5-phosphate <=> D-Ribose 5-phosphate. D-Ribose 5-phosphate <=> D-Ribulose 5-phosphate (R01056, EC 5.3.1.6). Catalysed by ribose 5-phosphate isomerase A: TVD_11115.
(6) D-Ribose 5-phosphate + D-Xylulose 5-phosphate <=> Sedoheptulose 7-phosphate + D-Glyceraldehyde 3-phosphate. Sedoheptulose 7-phosphate + D-Glyceraldehyde 3-phosphate <=> D-Ribose 5-phosphate + D-Xylulose 5-phosphate (R01641, EC 2.2.1.1). Catalysed by transketolase: TVD_12585.
(7) Sedoheptulose 7-phosphate + D-Glyceraldehyde 3-phosphate <=> D-Erythrose 4-phosphate + D-Fructose 6-phosphate. Reaction R08575. No gene is listed for this step.
(8) D-Erythrose 4-phosphate + D-Xylulose 5-phosphate <=> D-Fructose 6-phosphate + D-Glyceraldehyde 3-phosphate. D-Fructose 6-phosphate + D-Glyceraldehyde 3-phosphate <=> D-Erythrose 4-phosphate + D-Xylulose 5-phosphate (R01067, EC 2.2.1.1). Catalysed by transketolase: TVD_12585.
(9) D-Fructose 6-phosphate <=> alpha-D-Glucose 6-phosphate. alpha-D-Glucose 6-phosphate <=> D-Fructose 6-phosphate (R13199, EC 5.3.1.9). Catalysed by glucose-6-phosphate isomerase: TVD_03010.
(10) alpha-D-Glucose 6-phosphate <=> beta-D-Glucose 6-phosphate (R02739, EC 5.3.1.9). Catalysed by glucose-6-phosphate isomerase: TVD_03010.

[Formaldehyde assimilation, ribulose monophosphate pathway (module M00345, partly present)]
(1) D-Ribulose 5-phosphate + Formaldehyde <=> D-arabino-Hex-3-ulose 6-phosphate. Reaction R05338. No gene is listed for this step.
(2) D-arabino-Hex-3-ulose 6-phosphate <=> D-Fructose 6-phosphate. Reaction R05339. No gene is listed for this step.
(3) D-Fructose 6-phosphate => D-Fructose 1,6-bisphosphate. ATP + D-Fructose 6-phosphate <=> ADP + D-Fructose 1,6-bisphosphate (R00756, EC 2.7.1.11). Catalysed by ATP-dependent phosphofructokinase / diphosphate-dependent phosphofructokinase: TVD_13210.
(4) D-Fructose 1,6-bisphosphate <=> D-Glyceraldehyde 3-phosphate. D-Fructose 1,6-bisphosphate <=> Glycerone phosphate + D-Glyceraldehyde 3-phosphate (R01068, EC 4.1.2.13). Catalysed by fructose-bisphosphate aldolase, class I: TVD_06205; fructose-bisphosphate aldolase, class II: TVD_12565.

[Further reactions]
D-Ribose 5-phosphate <=> 5-Phospho-alpha-D-ribose 1-diphosphate. ATP + D-Ribose 5-phosphate <=> AMP + 5-Phospho-alpha-D-ribose 1-diphosphate (R01049, EC 2.7.6.1). Catalysed by ribose-phosphate pyrophosphokinase: TVD_12080.
D-Fructose 6-phosphate <=> D-Fructose 1,6-bisphosphate. Diphosphate + D-Fructose 6-phosphate <=> Orthophosphate + D-Fructose 1,6-bisphosphate (R00764, EC 2.7.1.90). Catalysed by ATP-dependent phosphofructokinase / diphosphate-dependent phosphofructokinase: TVD_13210.
D-Fructose 1,6-bisphosphate => D-Fructose 6-phosphate. D-Fructose 1,6-bisphosphate + H2O <=> D-Fructose 6-phosphate + Orthophosphate (R00762, EC 3.1.3.11). Catalysed by fructose-1,6-bisphosphatase I: TVD_13215.
alpha-D-Glucose 6-phosphate <=> beta-D-Fructose 6-phosphate (R02740, EC 5.3.1.9). Catalysed by glucose-6-phosphate isomerase: TVD_03010.
alpha-D-Ribose 1-phosphate <=> D-Ribose 5-phosphate (R01057, EC 5.4.2.2). Catalysed by phosphoglucomutase: TVD_04975; phosphomannomutase / phosphoglucomutase: TVD_05820.

[Modules complete in this genome]
PRPP biosynthesis, ribose-5P => PRPP (M00005)
